MapMan bin: Protein biosynthesis > ribosome biogenesis > small ribosomal subunit (SSU) > SSU proteome > component RPS11
Species: Lupinus albus
Database: MapMan bin assignment (PLAZA 5.0)
Identifier: 17.1.3.1.12
Parent bin: Protein biosynthesis > ribosome biogenesis > small ribosomal subunit (SSU) > SSU proteome

Genes assigned to this bin (5):
- Lalb_Chr13g0301241
- Lalb_Chr12g0198481
- Lalb_Chr08g0233641
- Lalb_Chr07g0179461
- Lalb_Chr11g0072991
